A KEGG organism pathway
Organism: Staphylococcus hominis (Prokaryotes > Bacteria > Bacilli > Staphylococcus)
Genes are placed on KEGG's reference pathway by orthology. The organism may not use every step.

## Interactions and regulation (reference wiring, genes placed by orthology)
  ptsP activates EGX58_01280 [ptsH] by phosphorylation.
  EGX58_01280 [ptsH] activates EGX58_10790 [crr], EGX58_09455 [nagE], the complex of treB + EGX58_10790 [crr], the complex of EGX58_07690 [lacE] + EGX58_07685 [lacF] and EGX58_06195 [ptsG] by phosphorylation.
  EGX58_10790 [crr] is linked to D-Glucose 6-phosphate (relation type not given).
  EGX58_06195 [ptsG] is linked to D-Glucose 6-phosphate (relation type not given).
  EGX58_09455 [nagE] is linked to N-Acetyl-D-glucosamine 6-phosphate (relation type not given).
  EGX58_10790 [crr] is linked to Maltose 6'-phosphate/D-Glucose 6-phosphate (relation type not given).
  EGX58_10790 [crr] is linked to Arbutin 6-phosphate/Salicin 6-phosphate/6-Phospho-beta-D-glucosyl-(1,4)-D-glucose (relation type not given).
  EGX58_10790 [crr] is linked to N-Acetylmuramic acid 6-phosphate (relation type not given).
  The complex of treB + EGX58_10790 [crr] is linked to alpha,alpha'-Trehalose 6-phosphate (relation type not given).
  The complex of EGX58_07690 [lacE] + EGX58_07685 [lacF] is linked to Lactose 6'-phosphate (relation type not given).
  EGX58_01280 [ptsH] activates EGX58_02770 [fruA] by phosphorylation.
  D-Glucose is linked to EGX58_10790 [crr] (relation type not given).
  pfkB is linked to beta-D-Fructose 1,6-bisphosphate (relation type not given).
  N-Acetyl-D-glucosamine is linked to EGX58_09455 [nagE] (relation type not given).
  Maltose/D-Glucose is linked to EGX58_10790 [crr] (relation type not given).
  D-Glucose/D-Glucoside is linked to EGX58_06195 [ptsG] (relation type not given).
  Arbutin/Salicin/Cellobiose is linked to EGX58_10790 [crr] (relation type not given).
  alpha,alpha-Trehalose is linked to the complex of treB + EGX58_10790 [crr] (relation type not given).
  N-Acetylmuramate is linked to EGX58_10790 [crr] (relation type not given).
  Lactose is linked to the complex of EGX58_07690 [lacE] + EGX58_07685 [lacF] (relation type not given).

## Genes
  ptsP (EGX58_01275): phosphoenolpyruvate--protein phosphotransferase [K08483; EC 2.7.3.9]
  EGX58_01280: phosphocarrier protein HPr [K02784]
  EGX58_06195: PTS glucose transporter subunit IICBA [K20118; EC 2.7.1.199]
  EGX58_10790: PTS glucose transporter subunit IIA [K02777; EC 2.7.1.-]
  EGX58_09455: PTS glucose transporter subunit IIBC [K02804; EC 2.7.1.193]
  EGX58_07185: PTS alpha-glucoside transporter subunit IIBC [K02750; EC 2.7.1.208, 2.7.1.-]
  treB (EGX58_04015): PTS trehalose transporter subunit IIBC [K02819; EC 2.7.1.201]
  EGX58_07685: PTS lactose/cellobiose transporter subunit IIA [K02786; EC 2.7.1.207]
  EGX58_07690: PTS lactose transporter subunit IIBC [K02788; EC 2.7.1.207]
  EGX58_02770: PTS fructose transporter subunit IIC [K02770; EC 2.7.1.202]
  pfkB (EGX58_02775): 1-phosphofructokinase [K00882; EC 2.7.1.56]

## Compounds on the reference map, across all species
Pyruvate; D-Glucose; Ascorbate; Phosphoenolpyruvate; Sucrose; D-Glucose 6-phosphate; D-Fructose; D-Galactose; N-Acetyl-D-glucosamine; D-Mannose; Cellobiose; Maltose; Lactose; D-Mannose 6-phosphate; D-Glucosamine; D-Glucosamine 6-phosphate; D-Fructose 1,6-bisphosphate; N-Acetyl-D-glucosamine 6-phosphate; Mannitol; D-Mannitol 1-phosphate; alpha,alpha'-Trehalose 6-phosphate; Nitrogen; D-Sorbitol; alpha,alpha-Trehalose; D-Fructose 1-phosphate; Sorbitol 6-phosphate; D-Galactose 6-phosphate; N-Acetyl-D-galactosamine; Salicin; Sorbose; Chitobiose; Galactitol; D-Glucoside; D-Galactosamine; N-Acetylmuramate; Sorbose 1-phosphate; Maltose 6'-phosphate; 2-Amino-2-deoxy-D-gluconate; 6-Phospho-beta-D-glucosyl-(1,4)-D-glucose; Lactose 6'-phosphate; Arbutin; Arbutin 6-phosphate; Salicin 6-phosphate; Galactitol 1-phosphate; N-Acetyl-D-galactosamine 6-phosphate; D-Galactosamine 6-phosphate; 2-O-(alpha-D-Mannosyl)-D-glycerate; L-Ascorbate 6-phosphate; Fructoselysine; Fructoselysine 6-phosphate; Sucrose 6-phosphate; N-Acetylmuramic acid 6-phosphate; 2-O-(6-Phospho-alpha-mannosyl)-D-glycerate; D-Glucosaminate-6-phosphate; Glucoselysine; Glucoselysine-6-phosphate; N,N'-Diacetylchitobiose 6'-phosphate

This pathway is Phosphotransferase system (PTS) - Staphylococcus hominis.
KEGG pathway shom02060
Class: Environmental Information Processing > Membrane transport

The phosphoenolpyruvate (PEP)-dependent phosphotransferase system (PTS) is a major mechanism used by bacteria for uptake of carbohydrates, particularly hexoses, hexitols, and disaccharides, where the source of energy is from PEP. The PTS consists of two general components, enzyme I (EI) and histidine phosphocarrier protein (HPr), and of membrane-bound sugar specific permeases (enzymes II). Each enzyme II (EII) complex consists of one or two hydrophobic integral membrane domains (domains C and D) and two hydrophilic domains (domains A and B). EII complexes may exist as distinct proteins or as a single multidomain protein. The PTS catalyzes the uptake of carbohydrates and their conversion into their respective phosphoesters during transport. There are four successive phosphoryl transfers in the PTS. Initial autophosphorylation of EI, using PEP as a substrate, is followed by transfer of the phosphoryl group from EI to HPr. EIIA catalyzes the self-phosphoryl transfer from HPr after which the phosphoryl group is transferred to histidine or cysteine residues of EIIB. The sugar is transported through the membrane-bound EIIC and is phosphorylated by the appropriate sugar-specific EIIB.

## Related pathways
  Fructose and mannose metabolism
